L-arginine biosynthesis in Neisseria weaveri

Class: Amino-acid biosynthesis. Proteins placed by automatic annotation (unreviewed entries).

Sub-pathway: N(2)-acetyl-L-ornithine from L-glutamate
Step 1 of 4: amino-acid N-acetyltransferase (EC 2.3.1.1). Genes: argA (NCTC12742_01413, A0A3S4ZM46)
  L-glutamate + acetyl-CoA = N-acetyl-L-glutamate + CoA + H(+) [RHEA:24292]
Step 1 of 4: amino-acid N-acetyltransferase (EC 2.3.1.1); glutamate N-acetyltransferase (EC 2.3.1.35). Genes: argJ (NCTC12742_00931, A0A448VMB5)
  L-glutamate + acetyl-CoA = N-acetyl-L-glutamate + CoA + H(+) [RHEA:24292]
  N(2)-acetyl-L-ornithine + L-glutamate = N-acetyl-L-glutamate + L-ornithine [RHEA:15349]
Step 2 of 4: acetylglutamate kinase (EC 2.7.2.8). Genes: argB (NCTC12742_02063, A0A448VQR6)
  N-acetyl-L-glutamate + ATP = N-acetyl-L-glutamyl 5-phosphate + ADP [RHEA:14629]
Step 3 of 4: N-acetyl-gamma-glutamyl-phosphate reductase (EC 1.2.1.38). Genes: argC (NCTC12742_01670, A0A448VPN8)
  N-acetyl-L-glutamate 5-semialdehyde + phosphate + NADP(+) = N-acetyl-L-glutamyl 5-phosphate + NADPH + H(+) [RHEA:21588]
Step 4 of 4: acetylornithine transaminase (EC 2.6.1.11). Genes: argD (NCTC12742_00105, A0A3S4YNC1)
  N(2)-acetyl-L-ornithine + 2-oxoglutarate = N-acetyl-L-glutamate 5-semialdehyde + L-glutamate [RHEA:18049]

Sub-pathway: carbamoyl phosphate from bicarbonate
Step 1 of 1: carbamoyl-phosphate synthase (glutamine-hydrolyzing) (EC 6.3.5.5). Genes: carA (NCTC12742_01350, A0A3S4Z4Q1)
  hydrogencarbonate + L-glutamine + 2 ATP + H2O = carbamoyl phosphate + L-glutamate + 2 ADP + phosphate + 2 H(+) [RHEA:18633]
  L-glutamine + H2O = L-glutamate + NH4(+) [RHEA:15889]
Step 1 of 1: carbamoyl-phosphate synthase (glutamine-hydrolyzing) (EC 6.3.5.5); carbamoyl-phosphate synthase (ammonia) (EC 6.3.4.16). Genes: carB (NCTC12742_01373, A0A3S4YS60)
  hydrogencarbonate + L-glutamine + 2 ATP + H2O = carbamoyl phosphate + L-glutamate + 2 ADP + phosphate + 2 H(+) [RHEA:18633]
  hydrogencarbonate + NH4(+) + 2 ATP = carbamoyl phosphate + 2 ADP + phosphate + 2 H(+) [RHEA:18029]

Sub-pathway: L-arginine from L-ornithine and carbamoyl phosphate
Step 1 of 3: ornithine carbamoyltransferase (EC 2.1.3.3). Genes: arcB (NCTC12742_00747, A0A448VLB3)
  carbamoyl phosphate + L-ornithine = L-citrulline + phosphate + H(+) [RHEA:19513]
Step 2 of 3: argininosuccinate synthase (EC 6.3.4.5). Genes: argG (NCTC12742_01621, A0A448VPJ6)
  L-citrulline + L-aspartate + ATP = 2-(N(omega)-L-arginino)succinate + AMP + diphosphate + H(+) [RHEA:10932]
Step 3 of 3: argininosuccinate lyase (EC 4.3.2.1). Genes: argH (NCTC12742_01820, A0A3S5CAX5)
  2-(N(omega)-L-arginino)succinate = fumarate + L-arginine [RHEA:24020]
